AGORA2 Dialister invisus DSM 15470: Pentose phosphate pathway
Organism: Dialister invisus DSM 15470
10 reactions and 10 genes.

reaction | equation | compartment | EC | gene rule | PMID
2-Deoxy-D-ribose-5-phosphate acetaldehyde-lyase | 2-deoxy-D-ribose 5-phosphate(2-) ⇌ Acetaldehyde + Glyceraldehyde 3-phosphate | cytosol | 4.1.2.4 | g.2571.peg.565 | -
Transaldolase | Glyceraldehyde 3-phosphate + Sedoheptulose 7-phosphate ⇌ D-Erythrose 4-phosphate + D-Fructose 6-phosphate | cytosol | 2.2.1.2 | 592028.3.1871_41.peg | -
Sedoheptulose 1,7-bisphosphate D-glyceraldehyde-3-phosphate-lyase | Sedoheptulose 1,7-bisphosphate ⇌ Dihydroxyacetone phosphate + D-Erythrose 4-phosphate | cytosol | 4.1.2.13 | g.2571.peg.1193 | -
Transketolase | D-Erythrose 4-phosphate + D-xylulose 5-phosphate(2-) ⇌ D-Fructose 6-phosphate + Glyceraldehyde 3-phosphate | cytosol | 2.2.1.1 | 592028.3.169_44.peg or 592028.3.170_43.peg | -
Transketolase | alpha-D-Ribose 5-phosphate + D-xylulose 5-phosphate(2-) ⇌ Glyceraldehyde 3-phosphate + Sedoheptulose 7-phosphate | cytosol | 2.2.1.1 | 592028.3.169_44.peg or 592028.3.170_43.peg | -
ATPSedoheptulose 7-phosphate 1-phosphotransferase | ATP + Sedoheptulose 7-phosphate → ADP + proton + Sedoheptulose 1,7-bisphosphate | cytosol | 2.7.1.11 | g.2571.peg.504 | -
Phosphogluconate Dehydrogenase | 6-Phospho-D-gluconate + Nicotinamide adenine dinucleotide phosphate → Carbon dioxide + Nicotinamide adenine dinucleotide phosphate - reduced + D-ribulose 5-phosphate(2-) | cytosol | 1.1.1.351, 1.1.1.44 | 592028.3.1785_18.peg | -
Ribulose 5-Phosphate 3-Epimerase | D-ribulose 5-phosphate(2-) ⇌ D-xylulose 5-phosphate(2-) | cytosol | 5.1.3.1 | g.2571.peg.1838 | -
Phosphoribosylpyrophosphate Synthetase | ATP + alpha-D-Ribose 5-phosphate ⇌ AMP + proton + 5-Phospho-alpha-D-ribose 1-diphosphate | cytosol | 2.7.6.1 | g.2571.peg.1750 | -
D-Ribulokinase | ATP + D-ribulose → ADP + proton + D-ribulose 5-phosphate(2-) | cytosol | 2.7.1.47 | g.2571.peg.1747 | -